MapMan bin: Cell cycle organisation > mitosis and meiosis > sister chromatid separation > spindle assembly checkpoint machinery > checkpoint protein (MAD2)
Species: Chenopodium quinoa
Database: MapMan bin assignment (PLAZA 5.0)
Identifier: 13.3.4.5.4
Parent bin: Cell cycle organisation > mitosis and meiosis > sister chromatid separation > spindle assembly checkpoint machinery

Genes assigned to this bin (2):
- LOC110710392 (mitotic spindle checkpoint protein MAD2-like)
- LOC110712615 (mitotic spindle checkpoint protein MAD2-like)
